Protein homeostasis > protein quality control > ER Quality Control (ERQC) machinery > BiP chaperone system > co-chaperone (ERdj3a)
Oropetium thomaeum, MapMan bin assignment (PLAZA 5.0)

Identifier: 19.1.1.2.2
Parent bin: Protein homeostasis > protein quality control > ER Quality Control (ERQC) machinery > BiP chaperone system

Genes assigned to this bin (1):
- Ot_Chr4_g01011
